Organism: Mus musculus (translated from human by orthology)

Regulation collected from pathway and interaction resources:
- E2f4 (Transcription factor E2F4) regulates transcription of [this gene product] [HTRIdb; PMID 17531812]
- Nkx2-5 (Homeobox protein Nkx-2.5) represses transcription of [this gene product] [TRRUST, DoRothEA confidence D; PMID 19479054]
- Binding partners, no direction known: Csnk1d [SPIKE; PMID 21718540]; Csnk1e [SPIKE; PMID 21718540]; Dvl1 [SPIKE; PMID 11970895, 16446366]

Target: Dact2
Identifier: Q7TN08
Protein name: Dapper homolog 2